# alpha-Linolenic acid metabolism - Candidatus Paracaedimonas acanthamoebae
KEGG pathway caq00592
Organism: Candidatus Paracaedimonas acanthamoebae (Prokaryotes > Bacteria > Alphaproteobacteria > Paracaedimonas)
Genes are placed on KEGG's reference pathway by orthology. The organism may not use every step.
Class: Metabolism > Lipid metabolism

[Reactions]
3-Oxo-OPC8-CoA => OPC6-CoA. OPC6-CoA + Acetyl-CoA <=> CoA + 3-Oxo-OPC8-CoA (R07891, EC 2.3.1.16). Catalysed by acetyl-CoA acyltransferase: IM40_00475.
3-Oxo-OPC6-CoA => OPC4-CoA. OPC4-CoA + Acetyl-CoA <=> CoA + 3-Oxo-OPC6-CoA (R07895, EC 2.3.1.16). Catalysed by acetyl-CoA acyltransferase: IM40_00475.
3-Oxo-OPC4-CoA => (+)-7-Isojasmonic acid CoA. (+)-7-Isojasmonic acid CoA + Acetyl-CoA <=> CoA + 3-Oxo-OPC4-CoA (R07899, EC 2.3.1.16). Catalysed by acetyl-CoA acyltransferase: IM40_00475.
